MapMan bin: Protein biosynthesis > translation initiation > Pre-Initiation Complex (PIC) module > eIF2 Met-tRNA binding factor activity > eIF2-alpha kinase co-activator (ILITHYIA/GCN1)
Species: Fragaria vesca
Database: MapMan bin assignment (PLAZA 5.0)
Identifier: 17.4.1.2.6
Parent bin: Protein biosynthesis > translation initiation > Pre-Initiation Complex (PIC) module > eIF2 Met-tRNA binding factor activity

Genes assigned to this bin (1):
- FvH4_6g01410
